# Glycine, serine and threonine metabolism - Phaeodactylum tricornutum
KEGG pathway pti00260
Organism: Phaeodactylum tricornutum (Eukaryotes > Protists > Stramenopiles > Diatoms)
Projected from a reference pathway through KEGG orthologs, so not all of it need apply to this organism.
Class: Metabolism > Amino acid metabolism

## Serine biosynthesis, glycerate-3P => serine (module M00020, complete in this genome)
1) 3-Phospho-D-glycerate <=> 3-Phosphonooxypyruvate. 3-Phospho-D-glycerate + NAD+ <=> 3-Phosphonooxypyruvate + NADH + H+ (R01513, EC 1.1.1.95). Catalysed by D-3-phosphoglycerate dehydrogenase / 2-oxoglutarate reductase: PHATRDRAFT_27166, PHATRDRAFT_45592.
2) 3-Phosphonooxypyruvate <=> O-Phospho-L-serine. O-Phospho-L-serine + 2-Oxoglutarate <=> 3-Phosphonooxypyruvate + L-Glutamate (R04173, EC 2.6.1.52). Catalysed by phosphoserine aminotransferase: PSAT (PHATRDRAFT_42458).
3) O-Phospho-L-serine => L-Serine. O-Phospho-L-serine + H2O <=> L-Serine + Orthophosphate (R00582, EC 3.1.3.3). Catalysed by phosphoserine phosphatase: PSP (PHATRDRAFT_19244).

## Glycine cleavage system (module M00621, complete in this genome)
1) Glycine + Lipoylprotein <=> [Protein]-S8-aminomethyldihydrolipoyllysine + CO2 (R03425, EC 1.4.4.2). Catalysed by glycine cleavage system P protein (glycine dehydrogenase): GDCP (PHATRDRAFT_22187).
2) [Protein]-S8-aminomethyldihydrolipoyllysine + Tetrahydrofolate <=> Dihydrolipoylprotein + 5,10-Methylenetetrahydrofolate + Ammonia (R04125, EC 2.1.2.10). Catalysed by glycine cleavage system T protein (aminomethyltransferase): GDCT (PHATRDRAFT_bd521).
3) Dihydrolipoylprotein => Lipoylprotein. Dihydrolipoylprotein + NAD+ <=> Lipoylprotein + NADH + H+ (R03815, EC 1.8.1.4). Catalysed by dihydrolipoyl dehydrogenase: DLDH (PHATRDRAFT_26432), pDLDH1 (PHATRDRAFT_30113).
4) From the substrate of step 2: Glycine + Tetrahydrofolate => Ammonia + 5,10-Methylenetetrahydrofolate. Glycine + Tetrahydrofolate + NAD+ <=> 5,10-Methylenetetrahydrofolate + Ammonia + CO2 + NADH + H+ (R01221, EC 1.4.1.27). Catalysed by glycine cleavage system P protein (glycine dehydrogenase): GDCP; dihydrolipoyl dehydrogenase: DLDH, pDLDH1; glycine cleavage system T protein (aminomethyltransferase): GDCT; glycine cleavage system H protein: GDCH (PHATRDRAFT_32847).

## Cysteine biosynthesis, homocysteine + serine => cysteine (module M00338, complete in this genome)
1) L-Serine + L-Homocysteine => L-Cystathionine. L-Serine + L-Homocysteine <=> L-Cystathionine + H2O (R01290, EC 4.2.1.22). Catalysed by cystathionine beta-synthase: Cbs (PHATRDRAFT_42003).
2) L-Cystathionine <=> L-Cysteine. L-Cystathionine + H2O <=> L-Cysteine + Ammonia + 2-Oxobutanoate (R01001, EC 4.4.1.1). Catalysed by cystathionine gamma-lyase: PHATRDRAFT_15917.

## Threonine biosynthesis, aspartate => homoserine => threonine (module M00018, partly present)
1) L-Aspartate => 4-Phospho-L-aspartate. ATP + L-Aspartate <=> ADP + 4-Phospho-L-aspartate (R00480, EC 2.7.2.4). Catalysed by aspartate kinase: PHATRDRAFT_47956; bifunctional aspartokinase / homoserine dehydrogenase 1: PHATRDRAFT_22113.
2) 4-Phospho-L-aspartate => L-Aspartate 4-semialdehyde. Reaction R02291. No gene is listed for this step.
3) L-Aspartate 4-semialdehyde <=> L-Homoserine. L-Homoserine + NAD+ <=> L-Aspartate 4-semialdehyde + NADH + H+ (R01773, EC 1.1.1.3). Catalysed by bifunctional aspartokinase / homoserine dehydrogenase 1: PHATRDRAFT_22113. Alternatively: L-Homoserine + NADP+ <=> L-Aspartate 4-semialdehyde + NADPH + H+ (R01775, EC 1.1.1.3). Catalysed by bifunctional aspartokinase / homoserine dehydrogenase 1: PHATRDRAFT_22113.
4) L-Homoserine => O-Phospho-L-homoserine. ATP + L-Homoserine <=> ADP + O-Phospho-L-homoserine (R01771, EC 2.7.1.39). Catalysed by homoserine kinase: PHATRDRAFT_46461.
5) O-Phospho-L-homoserine => L-Threonine. O-Phospho-L-homoserine + H2O <=> L-Threonine + Orthophosphate (R01466, EC 4.2.3.1). Catalysed by threonine synthase: PHATRDRAFT_49056.

## Further reactions
Glycine <=> L-Serine. 5,10-Methylenetetrahydrofolate + Glycine + H2O <=> Tetrahydrofolate + L-Serine (R00945, EC 2.1.2.1). Catalysed by glycine hydroxymethyltransferase: SHMT2 (PHATRDRAFT_54015), PHATRDRAFT_8717, SHMT (PHATR_18665).
L-Serine => Pyruvate. L-Serine <=> Pyruvate + Ammonia (R00220, EC 4.3.1.17, 4.3.1.19). Catalysed by threonine dehydratase: PHATRDRAFT_19518; L-serine/L-threonine ammonia-lyase: L-SD (PHATRDRAFT_bd877).
L-Threonine <=> Glycine. L-Threonine <=> Glycine + Acetaldehyde (R00751, EC 4.1.2.48). Catalysed by threonine aldolase: PHATRDRAFT_49372.
Glycine <=> L-Allothreonine. L-Allothreonine <=> Glycine + Acetaldehyde (R06171, EC 4.1.2.48). Catalysed by threonine aldolase: PHATRDRAFT_49372.
L-Threonine => 2-Oxobutanoate. L-Threonine <=> 2-Oxobutanoate + Ammonia (R00996, EC 4.3.1.19). Catalysed by threonine dehydratase: PHATRDRAFT_19518; L-serine/L-threonine ammonia-lyase: L-SD.
L-Serine <=> D-Serine (R00589, EC 5.1.1.18). Catalysed by serine racemase: PHATRDRAFT_13987.
L-Serine => L-Cysteine. L-Serine + Hydrogen sulfide <=> L-Cysteine + H2O (R00891, EC 4.2.1.22). Catalysed by cystathionine beta-synthase: Cbs.
L-Serine => L-Tryptophan. L-Serine + Indoleglycerol phosphate <=> L-Tryptophan + D-Glyceraldehyde 3-phosphate + H2O (R02722, EC 4.2.1.20). Catalysed by tryptophan synthase: PHATRDRAFT_41702; tryptophan synthase beta chain: TRPB (PHATRDRAFT_52286).
D-Glycerate => 2-Phospho-D-glycerate. D-Glycerate + ATP <=> 2-Phospho-D-glycerate + ADP (R08572, EC 2.7.1.165). Catalysed by glycerate 2-kinase: PHATRDRAFT_56499.
2-Phospho-D-glycerate <=> 3-Phospho-D-glycerate (R01518, EC 5.4.2.11). Catalysed by 2,3-bisphosphoglycerate-dependent phosphoglycerate mutase: PGAM_5 (PHATRDRAFT_26201), PGAM_6 (PHATRDRAFT_33839), PGAM_1 (PHATRDRAFT_42857), PGAM_2 (PHATRDRAFT_43253), PGAM_4 (PHATRDRAFT_51298), PGAM_3 (PHATR_43812).

## Modules complete in this genome
Serine biosynthesis, glycerate-3P => serine (M00020)
Cysteine biosynthesis, homocysteine + serine => cysteine (M00338)
Glycine cleavage system (M00621)
